Organism: Nipponia nippon. Proteins placed by automatic annotation (unreviewed entries).

Sub-pathway: acetoacetyl-CoA from succinyl-CoA
Step 1 of 1: 3-oxoacid CoA-transferase (EC 2.8.3.5). Genes: Y956_04450 (A0A091VDB7)
  a 3-oxo acid + succinyl-CoA = a 3-oxoacyl-CoA + succinate [RHEA:24564]
  acetoacetate + succinyl-CoA = acetoacetyl-CoA + succinate [RHEA:25480]

Pathway: succinyl-CoA degradation (ketone metabolism) in Nipponia nippon.
